# Sulfur metabolism - Atta colombica
KEGG pathway acoc00920
Organism: Atta colombica (Eukaryotes > Animals > Insects > Hymenoptera)
Projected from a reference pathway through KEGG orthologs, so not all of it need apply to this organism.
Only part of this genome's gene assignments is listed here.
Class: Metabolism > Energy metabolism

Reactions
* Sulfate <=> Adenylyl sulfate. ATP + Sulfate <=> Diphosphate + Adenylyl sulfate (R00529, EC 2.7.7.4). Catalysed by 3'-phosphoadenosine 5'-phosphosulfate synthase: 108689283, Papss (108691896).
* Adenylyl sulfate => 3'-Phosphoadenylyl sulfate. ATP + Adenylyl sulfate <=> ADP + 3'-Phosphoadenylyl sulfate (R00509, EC 2.7.1.25). Catalysed by 3'-phosphoadenosine 5'-phosphosulfate synthase: 108689283, Papss.
* 3'-Phosphoadenylyl sulfate => Adenylyl sulfate. 3'-Phosphoadenylyl sulfate + H2O <=> Adenylyl sulfate + Orthophosphate (R00508, EC 3.1.3.7). Catalysed by 3'(2'), 5'-bisphosphate nucleotidase: 108695021; Golgi-resident PAP phosphatase: 108686015.
* Sulfite => Sulfate. Sulfite + Oxygen + H2O <=> Sulfate + Hydrogen peroxide (R00533, EC 1.8.3.1). Catalysed by sulfite oxidase: shop (108688012).
* Hydrogen sulfide => S-Sulfanylglutathione. Hydrogen sulfide + Glutathione + Quinone <=> S-Sulfanylglutathione + Hydroquinone (R11929, EC 1.8.5.8). Catalysed by eukaryotic sulfide quinone oxidoreductase: Sqor (108685135).
* S-Sulfanylglutathione => Sulfite. S-Sulfanylglutathione + Oxygen + H2O <=> Glutathione + Sulfite (R08678, EC 1.13.11.18). Catalysed by sulfur dioxygenase: 108689810.
* Methanethiol => Hydrogen sulfide. Methanethiol + Oxygen + H2O <=> Hydrogen sulfide + Formaldehyde + Hydrogen peroxide (R01851, EC 1.8.3.4). Catalysed by methanethiol oxidase: 108685186.
